One subsystem of AGORA2 Staphylococcus cohnii hu 01, a genome-scale metabolic model of Staphylococcus cohnii hu 01, version 2.01: 19 reactions and 27 genes.

1. aldehyde dehydrogenase (aminoacetaldehyde, nad[c]), EC 1.2.1.3
   Aminoacetaldehyde + H2O + NAD+ <-> Glycine + 2 H+ + NADH  (cytosol)
   Genes: g.213837.CDS.540 or g.213837.CDS.2461

2. 2-Oxogluterate synthase, EC 1.2.4.2, 1.8.1.4, 2.3.1.61
   CO2 + NADH + Succinyl-CoA -> 2-Oxoglutarate + CoA + NAD+  (cytosol)
   Genes: g.213837.CDS.5080 or g.213837.CDS.5125

3. alcohol dehydrogenase (glycerol), EC 1.1.1.1
   D-Glyceraldehyde + H+ + NADH <-> Glycerol + NAD+  (cytosol)
   Genes: g.213837.CDS.1565 or g.213837.CDS.849 or g.213837.CDS.4605 or g.213837.CDS.1071

4. alcohol dehydrogenase (butanol), EC 1.1.1.-
   butanol + NAD+ <-> Butanal + H+ + NADH  (cytosol)
   Genes: g.213837.CDS.1600 and unknown gene

5. S lactate acetaldehyde lyase formate forming
   L-lactate -> Acetaldehyde + Formate  (cytosol)
   Genes: g.213837.CDS.1695

6. acetaldehyde dehydrogenase (acetylating), EC 1.2.1.10
   Acetaldehyde + CoA + NAD+ <-> Acetyl-CoA + H+ + NADH  (cytosol)
   Genes: g.213837.CDS.849

7. Acetyl-CoA:carbon-dioxide ligase (ADP-forming), EC 6.4.1.2
   Acetyl-CoA + Carboxybiotin-carboxyl-carrier protein -> Holocarboxylase (biotin covalent bound to Lys residue of apoC) + Malonyl-CoA  (cytosol)
   Genes: g.213837.CDS.4821 and g.213837.CDS.4951

8. phosphotransacetylase, EC 2.3.1.8
   Acetyl-CoA + phosphate <-> Acetyl phosphate + CoA  (cytosol)
   Genes: g.213837.CDS.1213

9. acetate kinase, EC 2.7.2.1
   Acetate + ATP <-> Acetyl phosphate + ADP  (cytosol)
   Genes: g.213837.CDS.4233

10. L-Lactate dehydrogenase, irreversible
   2 Ferricytochrome c + L-lactate -> 2 Ferrocytochrome C + 2 H+ + Pyruvate  (cytosol)
   Genes: g.213837.CDS.1395 or g.213837.CDS.926 or g.213837.CDS.3745

11. pyruvate formate lyase, EC 2.3.1.54
   CoA + Pyruvate -> Acetyl-CoA + Formate  (cytosol)
   Genes: g.213837.CDS.608 or g.213837.CDS.173

12. pyruvate oxidase, EC 1.2.2.2
   H2O + Pyruvate + Ubiquinone-8 -> Acetate + CO2 + Ubiquinol-8  (cytosol)
   Genes: g.213837.CDS.4545

13. Pyrophosphate:acetate phosphotransferase
   Acetate + Diphosphate -> Acetyl phosphate + phosphate  (cytosol)
   Genes: g.213837.CDS.3518

14. pyruvate decarboxylase, EC 4.1.1.1
   H+ + Pyruvate -> Acetaldehyde + CO2  (cytosol)
   Genes: (g.213837.CDS.3993 or g.213837.CDS.3871) or (g.213837.CDS.3871 or g.213837.CDS.3993)

15. L-Lactate dehydrogenase (ubiquinone), EC 1.1.2.3
   L-lactate + Ubiquinone-8 -> Pyruvate + Ubiquinol-8  (cytosol)
   Genes: g.213837.CDS.1395 or g.213837.CDS.926 or g.213837.CDS.3745

16. L-Lactate dehydrogenase (menaquinone), EC 1.1.2.3
   L-lactate + Menaquinone 8 -> Menaquinol 8 + Pyruvate  (cytosol)
   Genes: g.213837.CDS.1395 or g.213837.CDS.926 or g.213837.CDS.3745

17. Malic Enzyme (NADP), EC 1.1.1.40
   L-malate + NADP+ -> CO2 + NADPH + Pyruvate  (cytosol)
   Genes: g.213837.CDS.4449

18. Methylglyoxal Synthase, EC 4.2.3.3
   Dihydroxyacetone phosphate -> methylglyoxal + phosphate  (cytosol)
   Genes: g.213837.CDS.3742

19. Lactoylglutathione Lyase, EC 4.4.1.5
   Reduced glutathione + methylglyoxal -> (R)-S-lactoylglutathionate(1-)  (cytosol)
   Genes: g.213837.CDS.3382 or g.213837.CDS.3620

Subsystem: Pyruvate metabolism